Organism: Kockovaella imperatae. Proteins placed by automatic annotation (unreviewed entries).

Sub-pathway: NAD(+) from nicotinamide D-ribonucleotide
Step 1 of 1: nicotinamide-nucleotide adenylyltransferase (EC 2.7.7.1). Genes: BD324DRAFT_563689 (A0A1Y1UKG3)
  beta-nicotinamide D-ribonucleotide + ATP + H(+) = diphosphate + NAD(+) [RHEA:21360]

Sub-pathway: nicotinate D-ribonucleotide from nicotinate
Step 1 of 1: nicotinate phosphoribosyltransferase (EC 6.3.4.21). Genes: BD324DRAFT_648799 (A0A1Y1UQC7)
  5-phospho-alpha-D-ribose 1-diphosphate + nicotinate + ATP + H2O = nicotinate beta-D-ribonucleotide + ADP + phosphate + diphosphate [RHEA:36163]

Sub-pathway: quinolinate from L-kynurenine
Step 1 of 3: kynurenine 3-monooxygenase (EC 1.14.13.9). Genes: BNA4 (BD324DRAFT_629714, A0A1Y1UD45)
  L-kynurenine + NADPH + O2 + H(+) = 3-hydroxy-L-kynurenine + NADP(+) + H2O [RHEA:20545]
Step 2 of 3: kynureninase (EC 3.7.1.3). Genes: BNA5 (BD324DRAFT_629616, A0A1Y1UD91)
  3-hydroxy-L-kynurenine + H2O = 3-hydroxyanthranilate + L-alanine + H(+) [RHEA:25143]
  L-kynurenine + H2O = anthranilate + L-alanine + H(+) [RHEA:16813]
Step 3 of 3: 3-hydroxyanthranilate 3,4-dioxygenase (EC 1.13.11.6). Genes: BNA1 (BD324DRAFT_585178, A0A1Y1U8E1)
  3-hydroxyanthranilate + O2 = (2Z,4Z)-2-amino-3-carboxymuconate 6-semialdehyde [RHEA:17953]

Sub-pathway: nicotinate D-ribonucleotide from quinolinate
Step 1 of 1: nicotinate-nucleotide diphosphorylase (carboxylating) (EC 2.4.2.19). Genes: BD324DRAFT_650932 (A0A1Y1UIL3)
  nicotinate beta-D-ribonucleotide + CO2 + diphosphate = quinolinate + 5-phospho-alpha-D-ribose 1-diphosphate + 2 H(+) [RHEA:12733]

Sub-pathway: deamido-NAD(+) from nicotinate D-ribonucleotide
Step 1 of 1: nicotinate-nucleotide adenylyltransferase (EC 2.7.7.18); nicotinamide-nucleotide adenylyltransferase (EC 2.7.7.1). Genes: BD324DRAFT_577253 (A0A1Y1UNW1)
  nicotinate beta-D-ribonucleotide + ATP + H(+) = deamido-NAD(+) + diphosphate [RHEA:22860]
  beta-nicotinamide D-ribonucleotide + ATP + H(+) = diphosphate + NAD(+) [RHEA:21360]

Sub-pathway: NAD(+) from deamido-NAD(+) (L-Gln route)
Step 1 of 1: NAD(+) synthase (glutamine-hydrolyzing) (EC 6.3.5.1). Genes: BD324DRAFT_639339 (A0A1Y1U7R7)
  deamido-NAD(+) + L-glutamine + ATP + H2O = L-glutamate + AMP + diphosphate + NAD(+) + H(+) [RHEA:24384]

Pathway: NAD(+) biosynthesis (cofactor biosynthesis) in Kockovaella imperatae.
